Organism: Pisum sativum
Source: MapMan bin assignment (PLAZA 5.0)

Genes assigned to this bin (2):
- Psat2g139880
- Psat6g005760

MapMan bin: Vesicle trafficking > endocytic trafficking > ESCRT-mediated sorting > ESCRT-II complex > component VPS25
Identifier: 22.4.1.2.2
Parent bin: Vesicle trafficking > endocytic trafficking > ESCRT-mediated sorting > ESCRT-II complex
